Disorders in ketone body synthesis
Organism: Pan troglodytes. WikiPathways WP5175.
This pathway was inferred from Homo sapiens pathway WP5175.gpml (WP5175_r140669) with a 100.0% conversion rate.
Classified as: 3-hydroxy-3-methylglutaryl-CoA lyase deficiency pathway; disease pathway; native cell; beta-ketothiolase deficiency; classic metabolic pathway; ketone bodies metabolic pathway; citric acid cycle pathway; fatty acid metabolic pathway

Ketone bodies, acetoacetate and (beta)3-hydroxybutyric acid, are produced in times of hunger/starvation. The compounds are water-soluble (and also include the spontaneous breakdown product of acetoacetate, acetone). All ketone bodies are by-products when fatty acids are broken down for energy in the liver and kidneys, and used as energy source for the heart and brain.

Ketogenesis can be impeded by inborn errors of metabolism such as Methylacetoacetyl-CoA thiolase deficiency, 3-hydroxy-3-methylglutaryl-CoA synthase deficiency and 3-hydroxy-3-methylglutaryl-CoA lyase deficiency. 
In this pathway ketogenesis is visualised and linked to the different diseases. Ketogenesis can derive from leucine metabolism and fatty acid beta-oxidation and happens in the mitochondria. The enzymes ACAT1, HMGCS2, HMGCL and BDH1 play an important role during this proces. 
This pathway is based on chapter 23 of the book of Blau et al. (ISBN 3642403360 (978-3642403361)), Figures 23.1 and 23.2.

For the ketolysis pathway see: WP5195

Interactions:
- Fatty acids -> [Mitochondrial long chain fatty acid beta-oxidation] [mitochondrial matrix]
- [Mitochondrial long chain fatty acid beta-oxidation] [mitochondrial matrix] -> Acetyl-CoA [mitochondrial matrix]
- Acetyl-CoA [mitochondrial matrix] <=> Acetoacetyl-CoA [mitochondrial matrix] (also taking part, side not shown in the drawing: CoASH [mitochondrial matrix]; catalysed by ACAT1 [mitochondrial matrix]; linked disease: Methylacetoacetyl- CoA thiolase deficiency; Rhea 21039)
- Acetyl-CoA [mitochondrial matrix] -> [Tricarboxylic acid cycle] [mitochondrial matrix]
- Acetoacetyl-CoA [mitochondrial matrix] -> Pyruvate metabolism [mitochondrial matrix] (dashed line)
- Acetoacetyl-CoA [mitochondrial matrix] -> Fatty acid metabolism [mitochondrial matrix] (dashed line)
- Acetoacetyl-CoA [mitochondrial matrix] -> [Mevalonate biosynthesis] [mitochondrial matrix] (dashed line)
- Acetoacetyl-CoA [mitochondrial matrix] + Acetyl-CoA [mitochondrial matrix] => 3-hydroxy-3-methylglutaryl-coenzyme A [mitochondrial matrix] + H⁺ [mitochondrial matrix] + Coenzyme A [mitochondrial matrix] (catalysed by HMGCS2 [mitochondrial matrix]; linked disease: 3-Hydroxy-3- methylglutaryl-CoA synthase deficiency; Rhea 10189; [PMID:14769483])
- Acetoacetyl-CoA [mitochondrial matrix] => Acetoacetate [mitochondrial matrix] (catalysed by OXCT1 [mitochondrial matrix]; linked disease: SCOT deficiency; Rhea 25482; [PMID:14769483])
- [Mevalonate biosynthesis] [mitochondrial matrix] -> [Glycosylation] (dashed line)
- 3-hydroxy-3-methylglutaryl-coenzyme A [mitochondrial matrix] <-> [Sterol biosynthesis] [mitochondrial matrix] (dashed line)
- 3-hydroxy-3-methylglutaryl-coenzyme A [mitochondrial matrix] => Acetyl-CoA [mitochondrial matrix] + Acetoacetate [mitochondrial matrix] (catalysed by HMGCL [mitochondrial matrix]; linked disease: 3-Hydroxy-3-methylglutaryl-CoA lyase deficiency; Rhea 24405)
- Acetoacetate [mitochondrial matrix] <=> 3-hydroxybutyric acid [mitochondrial matrix] (also taking part, side not shown in the drawing: NAD+ [mitochondrial matrix], NADH [mitochondrial matrix]; catalysed by BDH1 [mitochondrial matrix]; Rhea 20524)
- Acetoacetate [mitochondrial matrix] + H⁺ [mitochondrial matrix] => Acetone + Carbon dioxide (Rhea 19730)
- Leucine -> [Leucine, isoleucine and valine metabolism]
- [Leucine, isoleucine and valine metabolism] -> 3-hydroxy-3-methylglutaryl-coenzyme A [mitochondrial matrix]
- [Glycolysis] [mitochondrial matrix] -> Acetyl-CoA [mitochondrial matrix] (dashed line)

Genes and proteins (5): HMGCL, ACAT1, OXCT1, BDH1, HMGCS2

Metabolites: Acetoacetyl-CoA, Coenzyme A, 3-hydroxybutyric acid, Acetyl-CoA, Acetoacetate, Acetone, Leucine, CoASH, Fatty acids, NAD+, 3-hydroxy-3-methylglutaryl-coenzyme A, H⁺, NADH, Carbon dioxide

Linked pathways: Sterol biosynthesis; Glycolysis; Glycosylation; Tricarboxylic acid cycle; Mitochondrial long chain fatty acid beta-oxidation; Leucine, isoleucine and valine metabolism; Mevalonate biosynthesis
Diagram labels: Cytosol; Legend; Disease; Metabolite; Protein; Pathway; Conversion; Catalysis; Connection to disease; Mitochondrial matrix; Connection to pathway
Notes on components:
- [Sterol biosynthesis]: [PMID:14769483]
- ACAT1: In the book by Blau et al. referred to as MAT ; [PMID:14769483]
- OXCT1: [PMID:14769483]
- [Glycolysis]: [PMID:14769483]
- Acetoacetyl-CoA: [PMID:14769483]
- 3-hydroxybutyric acid: aka 3HB [PMID:14769483]
- BDH1: In the book by Blau et al. they use the abbriviation 3HBD; [PMID:14769483]
- Acetyl-CoA: [PMID:14769483]
- HMGCS2: [PMID:14769483]
- Acetoacetate: [PMID:14769483]
- 3-hydroxy-3-methylglutaryl-coenzyme A: [PMID:14769483]
- [Mitochondrial long chain fatty acid beta-oxidation]: [PMID:14769483]
References:
- Blau, Nenad et al. (2014) Physician's Guide to the Diagnosis, Treatment, and Follow-Up of Inherited Metabolic Diseases 978-3-642-40337-8. DOI 10.1007/978-3-642-40337-8
- Morris, AMM (2012) Inborn metabolic diseases ISBN: 978-3-642-15720-2. ISBN 978-3-642-15720-2